MapMan bin: Secondary metabolism > betaines > glycinebetaine biosynthesis > betaine-aldehyde dehydrogenase
Species: Spirodela polyrhiza
Database: MapMan bin assignment (PLAZA 5.0)
Identifier: 9.3.1.2
Parent bin: Secondary metabolism > betaines > glycinebetaine biosynthesis

Genes assigned to this bin (1):
- Spipo12G0008600
